Reactions with no subsystem in Treponema pectinovorum
Subsystem of 164.5 (emmamglass/ProbioticsAndWomensHealth), a genome-scale metabolic model of Treponema pectinovorum. It holds 90 reactions and 79 genes.
The model names genes by KEGG entries, such as tbe:Trebr_1892. These are probably homologs, not this organism's own genes.

1. Purine-Nucleoside:Phosphate Ribosyltransferase, EC 2.4.2.1
   Purine + Ribose 1-phosphate => Nebularine + Phosphate  (cytosol)
   Genes: tbe:Trebr_1892

2. Fructokinase, EC 2.7.1.1, 2.7.1.4
   ATP + D-Fructose <=> D-fructose-6-phosphate + ADP + H+  (cytosol)
   Genes: tsu:Tresu_1557

3. CTP:tRNA cytidylyltransferase, EC 2.7.7.72
   CTP + tRNA with a 3' cytidine <=> tRNA with a 3' CC + PPi + H+  (cytosol)
   Genes: thr:TRQ7_01095 or mkc:kam1_162 or ccl:Clocl_1483 or tbe:Trebr_1373

4. ATP:tRNA adenylyltransferase, EC 2.7.7.72
   tRNA with a 3' CC + ATP <=> tRNA with a 3' CCA end + PPi + H+  (cytosol)
   Genes: thr:TRQ7_01095 or mkc:kam1_162 or ccl:Clocl_1483 or tbe:Trebr_1373

5. [enzyme]-S-sulfanylcysteine:tRNA-uridine sulfurtransferase(ATP-hydrolysing), EC 2.8.1.4
   tRNA uridine + C15812 + ATP <=> tRNA containing s2U + C15811 + PPi + AMP  (cytosol)
   Genes: tbe:Trebr_1669

6. Histidinol dehydrogenase, EC 1.1.1.23
   H2O + 2 NAD + L-Histidinol <=> 2 NADH + 3 H+ + L-Histidine  (cytosol)
   Genes: tsu:Tresu_0070

7. Protein biosynthesis
   0.5 L-Alanine + 0.25 L-Arginine + 0.5 L-Asparagine + 0.5 L-Aspartate + 0.05 L-Cysteine + 0.25 L-Glutamine + 0.5 L-Glutamate + 0.5 Glycine + 0.05 L-Histidine + 0.5 L-Isoleucine + 0.5 L-Leucine + 0.5 L-Lysine + 0.25 L-Methionine + 0.5 L-Phenylalanine + 0.25 L-Proline + 0.5 L-Serine + 0.5 L-Threonine + 0.05 L-Tryptophan + 0.25 L-Tyrosine + 0.5 L-Valine + H2O + 20 ATP => Protein biosynthesis + 20 ADP + 20 Phosphate  (cytosol)

8. Biomass Reaction
   0.4 Protein biosynthesis + 0.15 RNA transcription + 0.05 DNA replication + 0.05 Lipid + 0.2 Cell Wall polymer + 0.2 Cofactor Pool + 20 H2O + 20 ATP => Biomass + 20 ADP + 20 Phosphate  (cytosol)

9. N-Acetylmuramoyl-Ala amidohydrolase, EC 3.5.1.28
   N-Acetylmuramoyl-Ala + H2O <=> N-Acetyl-D-muramoate + L-Alanine  (cytosol)
   Genes: thet:F1847_00260 or roc:HF520_02550 or aar:Acear_1587 or aqt:FN924_13820 or bca:BCE_3795 or tsu:Tresu_1178

10. UDP-glucose:ditrans,octacis-undecaprenyl-phosphate glucose phosphotransferase, EC 2.7.8.31
   (2Z,6Z,10Z,14Z,18Z,22Z,26Z,30Z,34E,38E)-3,7,11,15,19,23,27,31,35,39,43-undecamethyltetratetraconta-2,6,10,14,18,22,26,30,34,38,42-undecaen-1-yl phosphate + UDP-glucose <=> alpha-D-Glucopyranosyl-diphospho-ditrans,octacis-undecaprenol + UMP  (cytosol)
   Genes: btho:Btheta7330_02882 or bfs:BF9343_2695

11. Pled, EC 2.7.7.65
   2 GTP <=> cdiGMP + 2 PPi + 2 H+  (cytosol)
   Genes: dsf:UWK_03521 or ddf:DEFDS_0740 or synp:Syn7502_00472 or ddf:DEFDS_1070 or ade:Adeh_2393 or caby:Cabys_1654 or tbe:Trebr_0771 or jan:Jann_3131 or lsd:EMK97_18055 or kst:KSMBR1_1896 or gba:J421_2715 or sesp:BN6_44170 or aab:A4R43_11530 or mas:Mahau_2374 or dsf:UWK_03168 or tph:TPChic_0981

12. Phosphodiesterase (Misleading), EC 3.1.4.52
   H2O + cdiGMP <=> 5'-Phosphoguanylyl(3'->5')guanosine + H+  (cytosol)
   Genes: keu:S101446_02025 or cko:CKO_00437 or psm:PSM_A1198 or sks:FCN78_13890 or cja:CJA_3714 or salh:HMF8227_02526 or ksc:CD178_02739

13. tRNA-guanine:queuine tRNA-ribosyltransferase, EC 2.4.2.29
   Base Q + tRNA guanine <=> tRNA queuine + Guanine  (cytosol)
   Genes: tbe:Trebr_1255 or psf:PSE_3210

14. ATP:N-acetyl-D-glucosamine 1-phosphotransferase, EC 2.7.1.162
   ATP + N-Acetyl-beta-D-glucosamine <=> 2-acetamido-2-deoxy-1-O-phosphonato-alpha-D-glucopyranose + ADP + H+  (cytosol)
   Genes: neo:CYG48_15155

15. ATP:adenylylsulfate 3'-phosphotransferase, EC 2.7.1.25
   Adenylylselenate + ATP <=> 3'-Phosphoadenylylselenate + ADP + H+  (cytosol)
   Genes: bja:bll1475 or aar:Acear_2132 or xau:Xaut_1400 or rpe:RPE_1761

16. dTDPglucose 4-epimerase, EC 5.1.3.2
   dTDPglucose <=> dTDP-galactose  (cytosol)
   Genes: tbe:Trebr_0554 or dod:DCS32_01525

17. O3-Acetyl-L-serine acetate-lyase (adding hydrogen sulfide), EC 2.5.1.47, 2.5.1.49
   H2S2O3 + O-Acetyl-L-serine + trdrd <=> Sulfite + trdox + Acetate + H+ + L-Cysteine  (cytosol)
   Genes: fpa:FPR_12050 or tsu:Tresu_1856 or sri:SELR_08720

18. Hydrogen Sulfide Nadp Oxidoreductase
   3 H2O + NADP + H2S <=> NADPH + 5 H+ + Sulfite  (cytosol)

19. Cytochrome C Oxidase, EC 1.7.2.1, 1.9.3.1
   O2 + 4 Cytochrome c2+ + 4 H+ <=> 4 Cytochrome c3+ + 2 H2O  (cytosol)
   Genes: hhy:Halhy_4875

20. Ferrocytochrome C Oxygen Oxidoreductase
   3 O2 + 12 H+ + 4 Cytochrome c2+ <=> 6 H2O + 4 Cytochrome c3+  (cytosol)

21. 2-dehydro-L-idonate:NADP+ 5-oxidoreductase, EC 1.1.1.274
   2-Dehydro-D-galactonate + NADP <=> 2,5-diketo-D-gluconate + NADPH + H+  (cytosol)
   Genes: rto:RTO_13060 or pod:PODO_14945

22. 3'(2'),5'-BISPHOSPHATE-NUCLEOTIDASE-RXN, EC 3.1.3.7
   H2O + Adenosine 3-5-bisphosphate => Phosphate + AMP  (cytosol)
   Genes: tbe:Trebr_0453 or dat:HRM2_10850 or tsu:Tresu_1423

23. Atp:L-Selenomethione S-Adenosyltransferase, EC 2.5.1.6
   Selenomethionine + H2O + ATP <=> Se-Adenosylselenomethionine + Phosphate + PPi + H+  (cytosol)
   Genes: tbe:Trebr_0348

24. NADH:(quinone-acceptor) oxidoreductase, EC 1.6.5.2
   Vitamin K + NADH + H+ <=> Reduced Vitamin K + NAD  (cytosol)
   Genes: dwd:DSCW_49790

25. (S)-2-Acetolactate pyruvate-lyase (carboxylating), EC 2.2.1.6
   2-Hydroxyethyl-ThPP + Pyruvate <=> TPP + (2S)-2-hydroxy-2-methyl-3-oxobutanoate  (cytosol)
   Genes: tsu:Tresu_0381 or tsu:Tresu_2055 or tsu:Tresu_1469

26. (S)-2-Aceto-2-hydroxybutanoate pyruvate-lyase (carboxylating), EC 2.2.1.6
   2-Oxobutyrate + 2-Hydroxyethyl-ThPP <=> TPP + 2-Aceto-2-hydroxybutanoate  (cytosol)
   Genes: tsu:Tresu_0381 or tsu:Tresu_2055 or tsu:Tresu_1469

27. 2-Acetolactate pyruvate-lyase (carboxylating), EC 2.2.1.6
   Pyruvate + 2-Hydroxyethyl-ThPP <=> TPP + ALCTT  (cytosol)
   Genes: tsu:Tresu_0381 or tsu:Tresu_2055 or tsu:Tresu_1469

28. Alpha-Amylase, Amy3, Putative / 1,4-Alpha-D-Glucan Glucanohydrolase, Putative, EC 3.2.1.1
   Starch <=> Dextrin  (cytosol)
   Genes: aue:C5O00_11220 or badl:BADO_1639

29. (FeFe)-hydrogenase, EC 1.12.7.2, 1.12.99.-
   2 H+ + 2 Reducedferredoxin <=> 2 Oxidizedferredoxin + H2  (cytosol)
   Genes: acel:acsn021_01060

30. rxn39948_c
   Methylcorrinoid + CoA + CO2 + H+ + Reducedferredoxin <=> Corrinoid + H2O + Acetyl-CoA + Oxidizedferredoxin  (cytosol)

31. fatty acid oxidation (double bonds on even num. carbon), peroxisomal
   Tetradecenoyl-CoA + 6 H2O + 6 NAD + NADPH + 6 O2 + 6 CoA <=> 6 NADH + NADP + 7 Acetyl-CoA + 6 H2O2 + 6 H+  (cytosol)

32. Fatty acid oxidation (double bond on even num. carbon), peroxisomal
   8 H2O + 8 NAD + NADPH + 8 O2 + 8 CoA + Octadecenoyl-CoA <=> 8 NADH + NADP + 9 Acetyl-CoA + 8 H2O2 + 8 H+  (cytosol)

33. Cofactor Pool
   0.005 Folate + 0.005 Mn2+ + 0.005 Na+ + 0.005 Ca2+ + 0.005 K+ + 0.005 Cl- + 0.005 BIOT + 0.005 PAN + 0.005 Pyridoxol + 0.005 Nicotinamide + 0.005 ABEE + 0.005 Riboflavin + 0.005 Thiamin + 0.005 Co2+ + 0.005 Mg + 0.005 Fe2+ + 0.005 Acetyl-CoA + 0.0005 CoA + 0.0005 FAD + 0.005 NAD + 0.005 NADH + 0.005 NADP + 0.005 NADPH + 0.005 ATP + 0.005 ADP + 0.5 Phosphate + 0.005 PPi + 0.005 GTP + 0.005 GDP => Cofactor Pool  (cytosol)

34. Fatty acid oxidation (double bond on even num. carbon), peroxisomal
   Hexadecenoyl-CoA + 7 H2O + 7 NAD + NADPH + 7 O2 + 7 CoA <=> 7 NADH + NADP + 8 Acetyl-CoA + 7 H2O2 + 7 H+  (cytosol)

35. 1,2-Dihydroxy-1,2-dihydrophenylacetyl-CoA Hydratase/Isomerase/Ketothiolase complex
   1,2-Dihydroxy-1,2-dihydrophenylacetyl-CoA + 2 H2O + CoA <=> Acetyl-CoA + H+ + (3S)-3-Hydroxyadipyl-CoA + H2  (cytosol)

36. Fatty acid oxidation (Dodecanoate, Lauric Acid, C12:0)
   5 NADH + PPi + AMP + 6 Acetyl-CoA + 6 H+ + 5 FADH2 => 5 H2O + ATP + 5 NAD + 6 CoA + 5 FAD + ddca  (cytosol)

37. Phenylacetyl-CoA oxygenase/reductase
   O2 + Phenylacetyl-CoA + H2 <=> 1,2-Dihydroxy-1,2-dihydrophenylacetyl-CoA  (cytosol)

38. rxn41598_c, EC 1.18.6.2
   40 H2O + 40 ATP + N2 + 12 Reduced-ferredoxins <=> 40 ADP + 40 Phosphate + 2 NH3 + 26 H+ + 3 H2 + 12 Oxidized-ferredoxins  (cytosol)

39. methanethiol:[Co(I) corrinoid protein] Co-methyltransferase
   MTTL + Corrinoid <=> H2S + Methylcorrinoid  (cytosol)

40. Aconitate Hydratase, Glyoxysome, EC 4.2.1.3
   Citrate <=> Isocitrate  (cytosol)
   Genes: tbe:Trebr_1160 or hyf:DTO96_101282

41. B-Galactosidase, EC 3.2.1.108, 3.2.1.23
   D-Glucose + Galactose => LACT + H2O  (cytosol)
   Genes: lrs:PX52LOC_03356

42. Udp-N-Acetyl-D-Galactosamine:D-Glucuronyl-N-Acetyl-1,3-Beta-D-Galactosaminylproteoglycan Beta-1,4-N-Acetylgalactosaminyltransferase, EC 2.4.1.175
   D-Glucuronyl-N-acetyl-1,3-beta-D-galactosaminylproteoglycan + UDP-N-acetyl-D-galactosamine <=> N-Acetyl-beta-D-galactosaminyl-1,4-beta-D-glucuronyl-N-acetyl-1,3- beta-D-galactosaminylproteoglycan + UDP  (cytosol)
   Genes: cph:Cpha266_2341

43. Monocarboxylic acid amide amidohydrolase, EC 3.5.1.4
   Monocarboxylic acid amide + H2O <=> NH3 + Carboxylic acid  (cytosol)
   Genes: fbt:D770_25305 or vei:Veis_0353 or lagg:B0E33_10030

44. Acetaldehyde oxime hydro-lyase, EC 4.99.1.5
   Aldoxime <=> R-CN + H2O  (cytosol)
   Genes: noh:G5V57_16060

45. Udp Glucose Nad 6 Oxidoreductase
   H2O + NAD + UDP-glucose => NADH + 4 H+ + UDPglucuronate  (cytosol)
   Genes: tsu:Tresu_1384

46. UDP-glucuronate:D-Man-alpha-(1->3)-D-Glc-beta-(1->4)-D-Glc-alpha-1-diphospho-ditrans,octacis-undecaprenol beta-1,2-glucuronyltransferase, EC 2.4.1.264
   D-Man-alpha-(1->3)-D-Glc-beta-(1->4)-D-Glc-alpha-1-diphospho-ditrans,octacis-undecaprenol + UDPglucuronate <=> D-GlcA-beta-(1->2)-D-Man-alpha-(1->3)-D-Glc-beta-(1->4)-D-Glc-alpha-1-diphospho-ditrans,octacis-undecaprenol + UDP  (cytosol)
   Genes: fbt:D770_17675

47. Alpha-D-Glucuronate:N-Acetyl-Beta-D-Galactosaminyl-(1->4)-Beta-D-Glucuronosyl-Proteoglycan 3-Beta-Glucuronosyltransferase, EC 2.4.1.226
   N-Acetyl-beta-D-galactosaminyl-(1->4)-beta-D- glucuronosylproteoglycan + UDPglucuronate <=> beta-D-Glucuronosyl-(1->3)-N-acetyl-beta-D-galactosaminyl-(1->4)- beta-D-glucuronosylproteoglycan + UDP  (cytosol)
   Genes: cph:Cpha266_2341

48. Phosphatidylglycerol synthase (n-C14:0), EC 2.7.8.5
   CDP-1,2-ditetradecanoylglycerol + Glycerol-3-phosphate <=> Phosphatidylglycerophosphate ditetradecanoyl + CMP  (cytosol)

49. Lipid composition
   0.005 Phosphatidylglycerophosphate ditetradecanoyl + 0.005 Phosphatidylglycerophosphate dihexadecanoyl + 0.005 Phosphatidylglycerol dioctadecanoyl + 0.005 Diglucosyl-1,2 dipalmitoylglycerol + 0.005 Diglucosyl-1,2 dimyristoylglycerol + 0.005 Monoglucosyl-1,2 dipalmitoylglycerol + 0.005 Monoglucosyl-1,2 dimyristoylglycerol => Lipid  (cytosol)

50. stearoyl-CoA desaturase (n-C18:0CoA -> n-C18:1CoA)
   strcoa + NADPH + O2 + 2 H+ <=> Octadecenoyl-CoA + 2 H2O + NADP  (cytosol)

51. CDP-Diacylglycerol pyrophostatase (n-C14:0), EC 3.6.1.26
   CDP-1,2-ditetradecanoylglycerol + H2O <=> 1,2-ditetradecanoyl-sn-glycerol 3-phosphate + CMP + H+  (cytosol)

52. diacylglycerol kinase (n-C14:0), EC 2.7.1.107
   ATP + 1,2-Diacyl-sn-glycerol ditetradecanoyl <=> ADP + 1,2-ditetradecanoyl-sn-glycerol 3-phosphate  (cytosol)

53. myristoyl-1-acylglycerol-3-phosphate O-acyltransferase, EC 2.3.1.51
   H+ + Myristoyl-CoA + 1-tetradecanoyl-sn-glycerol 3-phosphate <=> CoA + 1,2-ditetradecanoyl-sn-glycerol 3-phosphate  (cytosol)

54. Peptidoglycan synthesis
   Undecaprenyl-diphospho-N-acetylmuramoyl-(N-acetylglucosamine)-L-alanyl-gamma-D-glutamyl-L-lysyl-D-alanyl-D-alanine + Undecaprenyl-diphospho-N-acetylmuramoyl--N-acetylglucosamine-L-ala-D-glu-meso-2-6-diaminopimeloyl-D-ala-D-ala + 4 ATP + H2O => generic peptidoglycan (mass) + Bactoprenyl diphosphate + 0.5 D-Alanine + 4 ADP + 4 Phosphate  (cytosol)

55. Gram positive cell wall biosynthesis
   0.05 Teichoic acid + 1.5 generic peptidoglycan (mass) => Cell Wall polymer  (cytosol)

56. diacylglycerol kinase (n-C16:0), EC 2.7.1.107
   1,2-Diacyl-sn-glycerol dihexadecanoyl + ATP <=> 1,2-dihexadecanoyl-sn-glycerol 3-phosphate + ADP  (cytosol)

57. palmitoyl-1-acylglycerol-3-phosphate O-acyltransferase, EC 2.3.1.51
   Palmitoyl-CoA + 1-hexadecanoyl-sn-glycerol 3-phosphate <=> CoA + 1,2-dihexadecanoyl-sn-glycerol 3-phosphate  (cytosol)

58. CDP-Diacylglycerol pyrophostatase (n-C16:0), EC 3.6.1.26
   CDP-1,2-dihexadecanoylglycerol + H2O <=> CMP + H+ + 1,2-dihexadecanoyl-sn-glycerol 3-phosphate  (cytosol)

59. Sn Glycerol 3 Phosphate D Glucose 6 Phosphotransferase
   Glycerol-3-phosphate + ALPHA-D-GLUCOSE <=> D-glucose-6-phosphate + Glycerol  (cytosol)

60. cardiolipin synthase (periplasmic, n-C18:0)
   2 Phosphatidylglycerol dioctadecanoyl <=> cardiolipin tetraoctadecanoyl + Glycerol  (cytosol)

61. cardiolipin hydrolase (periplasm, n-C18:0)
   cardiolipin tetraoctadecanoyl + H2O <=> 1,2-dioctadecanoyl-sn-glycerol 3-phosphate + Phosphatidylglycerol dioctadecanoyl  (cytosol)

62. stearoyl-1-acylglycerol-3-phosphate O-acyltransferase, EC 2.3.1.51
   H+ + strcoa + 1-octadecanoyl-sn-glycerol 3-phosphate <=> CoA + 1,2-dioctadecanoyl-sn-glycerol 3-phosphate  (cytosol)

63. mevalonate kinase (utp)
   Mevalonic acid + UTP <=> 5-phosphomevalonate + UDP + H+  (cytosol)

64. RNA transcription
   0.5 CTP + 0.5 UTP + 2 ATP + 0.5 GTP + H2O => RNA transcription + 2 ADP + 2 Phosphate + PPi  (cytosol)

65. DNA replication
   dATP + 0.5 dCTP + TTP + 0.5 dGTP + 4 ATP + H2O => DNA replication + 4 ADP + 4 Phosphate + PPi  (cytosol)

66. Glycerol-3-Phosphate: Acyl-Coa Acyltransferase (16:0), EC 2.3.1.15
   H+ + Glycerol-3-phosphate + Palmitoyl-CoA <=> 1-hexadecanoyl-sn-glycerol 3-phosphate + CoA  (cytosol)

67. Palmitoyl-CoA desaturase (n-C16:0CoA -> n-C16:1CoA)
   NADPH + O2 + 2 H+ + Palmitoyl-CoA <=> 2 H2O + NADP + Hexadecenoyl-CoA  (cytosol)

68. Teichoic acid biosynthesis
   N-Acetyl-beta-D-mannosaminyl-1,4-N-acetyl-D- glucosaminyldiphosphoundecaprenol + CDPglycerol => Teichoic acid + CMP  (cytosol)

69. alcohol dehydrogenase [NAD(P)+], EC 1.1.1.71
   NADP + H+ + Fenchyl alcohol <=> (R)-(+)-Citronellal + NADPH  (cytosol)

70. Aldehyde Dehydrogenase [Nad(P)+], EC 1.2.1.5
   H2O + NAD + (R)-(+)-Citronellal <=> NADH + Decanoate  (cytosol)

71. 4-Aminobenzoate Hydroxylase, EC 1.14.13.27
   NADH-P-OR-NOP + O2 + 2 H+ + ABEE <=> p-Aminophenol + NAD(P)+ + H2O + CO2  (cytosol)

72. Phosphatidylglycerol synthase (n-C16:0), EC 2.7.8.5
   CDP-1,2-dihexadecanoylglycerol + Glycerol-3-phosphate <=> Phosphatidylglycerophosphate dihexadecanoyl + CMP  (cytosol)

73. Sodium Pump, EC 3.6.3.9, 7.2.2.l
   3 Na+ [extracellular] + H2O [extracellular] + ATP [cytosol] + 2 K+ [extracellular] <=> ADP [cytosol] + Phosphate [cytosol] + H+ [cytosol] + 2 K+ [cytosol] + 3 Na+ [cytosol]

74. myristoyl-UDP-glucosyltransferase (monoglucosyl)
   1,2-Diacyl-sn-glycerol ditetradecanoyl + UDP-glucose <=> UDP + Monoglucosyl-1,2 dimyristoylglycerol  (cytosol)

75. myristoyl-UDP-glucosyltransferase (diglucosyl)
   Monoglucosyl-1,2 dimyristoylglycerol + UDP-glucose <=> Diglucosyl-1,2 dimyristoylglycerol + UDP  (cytosol)

76. Myristicoyl-CoA desaturase (n-C14:0CoA -> n-C14:1CoA)
   Myristoyl-CoA + NADPH + O2 + 2 H+ <=> 2 H2O + NADP + Tetradecenoyl-CoA  (cytosol)

77. protoporphyrinogen oxidase (anaerobic), EC 1.3.3.4
   3 Fumarate + ProtoporphyrinogenIX <=> 3 Succinate + Protoporphyrin  (cytosol)

78. protoporphyrinogen oxidase anaerobic
   ProtoporphyrinogenIX <=> 6 H+ + Protoporphyrin  (cytosol)

79. myristoyl-glycerol-3-phosphate O-acyltransferase, EC 2.3.1.15
   Glycerol-3-phosphate + Myristoyl-CoA <=> 1-tetradecanoyl-sn-glycerol 3-phosphate + CoA  (cytosol)

80. indolepyruvate ferredoxin oxidoreductase (phenylpyvurate)
   2 ferredoxin (oxidized) 2[4Fe-4S] + CoA + Phenylpyruvate <=> 2 ferredoxin (reduced) 2[4Fe-4S] + CO2 + H+ + Phenylacetyl-CoA  (cytosol)

81. 2-oxoglutarate synthase (reversible)
   CoA + 2-Oxoglutarate + 2 ferredoxin (oxidized) 2[4Fe-4S] <=> CO2 + H+ + Succinyl-CoA + 2 ferredoxin (reduced) 2[4Fe-4S]  (cytosol)

82. acyl-CoA dehydrogenase (isovaleryl-CoA), EC 1.3.99.10
   NAD + Isovaleryl-CoA <=> NADH + H+ + Dimethylacryloyl-CoA  (cytosol)

83. rxn11036
   Dimethylacryloyl-CoA + H2O + ATP + CO2 => ADP + Phosphate + 2 H+ + 3-Methylglutaconyl-CoA  (cytosol)

84. allantoate amidohydrolase, EC 3.5.3.9
   2 H2O + 2 H+ + Allantoate => CO2 + 2 NH3 + Ureidoglycolate  (cytosol)

85. palmitoyl-UDP-glucosyltransferase (monoglucosyl)
   UDP-glucose + 1,2-Diacyl-sn-glycerol dihexadecanoyl <=> UDP + Monoglucosyl-1,2 dipalmitoylglycerol  (cytosol)

86. palmitoyl-UDP-glucosyltransferase (diglucosyl)
   Monoglucosyl-1,2 dipalmitoylglycerol + UDP-glucose <=> Diglucosyl-1,2 dipalmitoylglycerol + UDP  (cytosol)

87. Deoxycytidine kinase, EC 2.7.1.74
   ATP + Deoxycytidine => H+ + dCMP + dGDP  (cytosol)

88. RXN0-5473
   2 H2O + O2 + Urate => CO2 + H2O2 + (S)-(+)-allantoin  (cytosol)

89. UDP-N-acetyl-D-glucosamine:protein-O-beta-N-acetyl-D-glucosaminyl transferase, EC 2.4.1.255
   [Protein]-L-serine + UDP-N-acetylglucosamine <=> [Protein]-3-O-(N-acetyl-D-glucosaminyl)-L-serine + UDP  (cytosol)
   Genes: app:CAP2UW1_1847 or tii:DY252_10175 or kma:B9H00_16455 or alb:AEB_P2985

90. [protein]-3-O-(N-acetyl-D-glucosaminyl)-L-serine N-acetylglucosaminyl hydrolase, EC 3.2.1.169
   [Protein]-3-O-(N-acetyl-D-glucosaminyl)-L-serine + H2O <=> N-Acetyl-D-glucosamine + [Protein]-L-serine  (cytosol)